MapMan bin: Protein modification > phosphorylation > protein serine/threonine phosphatase superfamily > PPP Fe-Zn-dependent phosphatase families > PP4-class phosphatase complex > regulatory component PP4R3
Species: Allium sativum
Database: MapMan bin assignment (PLAZA 5.0)
Identifier: 18.4.25.1.3.3
Parent bin: Protein modification > phosphorylation > protein serine/threonine phosphatase superfamily > PPP Fe-Zn-dependent phosphatase families > PP4-class phosphatase complex

Genes assigned to this bin (2):
- Asa3G02824
- Asa5G05890
